Inositol phosphate metabolism - Acholeplasma hippikon
KEGG pathway ahk00562
Organism: Acholeplasma hippikon (Prokaryotes > Bacteria > Mycoplasmatota > Acholeplasma)
Genes are placed on KEGG's reference pathway by orthology. The organism may not use every step.
Only part of this genome's gene assignments is listed here.
Class: Metabolism > Carbohydrate metabolism

Reactions
* Glycerone phosphate => D-Glyceraldehyde 3-phosphate. D-Glyceraldehyde 3-phosphate <=> Glycerone phosphate (R01015, EC 5.3.1.1). Catalysed by triosephosphate isomerase (TIM): tpiA (NCTC10172_01241).
